# Slc25a1
Organism: Mus musculus (translated from human by orthology)
Identifier: Q8JZU2
Protein name: Tricarboxylate transport protein, mitochondrial

Regulation collected from pathway and interaction resources:
Sp1 activates Slc25a1 [SPIKE; PMID 18706393]
Srebf1 (Sterol regulatory element-binding protein 1) induces transcription of Slc25a1 [GEREDB, TFactS; PMID 17350599, 18795892]